1,2-propanediol degradation in Paenibacillus nuruki

Class: Polyol metabolism. Proteins placed by automatic annotation (unreviewed entries).

Member: phosphate propanoyltransferase (EC 2.3.1.222). Genes: PTI45_01890 (A0A1E3L5Y8)
  propanoyl-CoA + phosphate = propanoyl phosphate + CoA [RHEA:28046]
